Target: Ccdc159
Organism: Rattus norvegicus (translated from human by orthology)
Evidence: text mining, prediction, high-throughput screens or automatic expansion of pathway diagrams; not curated as such by hand
Identifier: F7FD89

Text-mined or predicted regulation:
- Transcription factors without a cited paper, each regulates transcription of Ccdc159: A0A8I5ZJF5, Cebpz [ReMap, DoRothEA confidence D]; A0A8I5ZMQ8, Egr1, Ets1, Fos, Tfap2c [PAZAR, DoRothEA confidence D]; Foxa1 [ENCODE-proximal]